Organism: Bacterioplanes sanyensis. Proteins placed by automatic annotation (unreviewed entries).

Sub-pathway: S-adenosylmethioninamine from S-adenosyl-L-methionine
Step 1 of 1: adenosylmethionine decarboxylase (EC 4.1.1.50). Genes: speD (CHH28_08005, A0A222FK65)
  S-adenosyl-L-methionine + H(+) = S-adenosyl 3-(methylsulfanyl)propylamine + CO2 [RHEA:15981]

Pathway: S-adenosylmethioninamine biosynthesis (amine and polyamine biosynthesis) in Bacterioplanes sanyensis.
